Pathway: Limonene and pinene degradation - Hyphomonadaceae bacterium UKL13-1
KEGG pathway hbc00903
Organism: Hyphomonadaceae bacterium UKL13-1 (Prokaryotes > Bacteria > Alphaproteobacteria > unclassified Hyphomonadaceae)
Genes are placed on KEGG's reference pathway by orthology. The organism may not use every step.
Class: Metabolism > Metabolism of terpenoids and polyketides

Reactions:
  (3S,6R)-6-Isopropenyl-3-methyl-2-oxo-oxepanone => (5R)-6-Hydroxy-5-isopropenyl-2-methylhexanoate. (3S,6R)-6-Isopropenyl-3-methyl-2-oxo-oxepanone + H2O <=> (5R)-6-Hydroxy-5-isopropenyl-2-methylhexanoate (R06391, EC 3.1.1.83). Catalysed by epsilon-lactone hydrolase: AEM38_14050.
  (4R,7R)-4-Isopropenyl-7-methyl-2-oxo-oxepanone => (3R)-6-Hydroxy-3-isopropenyl-heptanoate. (4R,7R)-4-Isopropenyl-7-methyl-2-oxo-oxepanone + H2O <=> (3R)-6-Hydroxy-3-isopropenyl-heptanoate (R06390, EC 3.1.1.83). Catalysed by epsilon-lactone hydrolase: AEM38_14050.
  Perillyl aldehyde => Perillic acid. Perillyl aldehyde + H2O + NAD+ <=> Perillic acid + NADH + H+ (R06366, EC 1.2.1.3). Catalysed by aldehyde dehydrogenase (NAD+): AEM38_01470.
  (3S,6S)-6-Isopropenyl-3-methyl-2-oxo-oxepanone => (5S)-6-Hydroxy-5-isopropenyl-2-methylhexanoate. (3S,6S)-6-Isopropenyl-3-methyl-2-oxo-oxepanone + H2O <=> (5S)-6-Hydroxy-5-isopropenyl-2-methylhexanoate (R06393, EC 3.1.1.83). Catalysed by epsilon-lactone hydrolase: AEM38_14050.
  (4S,7R)-4-Isopropenyl-7-methyl-2-oxo-oxepanone => (3S)-6-Hydroxy-3-isopropenyl-heptanoate. (4S,7R)-4-Isopropenyl-7-methyl-2-oxo-oxepanone + H2O <=> (3S)-6-Hydroxy-3-isopropenyl-heptanoate (R06392, EC 3.1.1.83). Catalysed by epsilon-lactone hydrolase: AEM38_14050.
  Limonene-1,2-epoxide => Limonene-1,2-diol. Limonene-1,2-epoxide + H2O <=> Limonene-1,2-diol (R05784, EC 3.3.2.8). Catalysed by limonene-1,2-epoxide hydrolase: AEM38_06560.
  (4S)-Limonene-1,2-epoxide => (1R,2R,4S)-Limonene-1,2-diol. (4S)-Limonene-1,2-epoxide + H2O <=> (1R,2R,4S)-Limonene-1,2-diol (R09387, EC 3.3.2.8). Catalysed by limonene-1,2-epoxide hydrolase: AEM38_06560.
